A KEGG organism pathway
Organism: Microbacterium plantarum (Prokaryotes > Bacteria > Actinomycetota > Microbacterium)
Projected from a reference pathway through KEGG orthologs, so not all of it need apply to this organism.
Only part of this genome's gene assignments is listed here.

Reactions:
UDP-N-acetyl-alpha-D-glucosamine => UDP-N-acetyl-3-(1-carboxyvinyl)-D-glucosamine. Phosphoenolpyruvate + UDP-N-acetyl-alpha-D-glucosamine <=> UDP-N-acetyl-3-(1-carboxyvinyl)-D-glucosamine + Orthophosphate (R00660, EC 2.5.1.7). Catalysed by UDP-N-acetylglucosamine 1-carboxyvinyltransferase: murA (VC184_06925).
UDP-N-acetyl-3-(1-carboxyvinyl)-D-glucosamine => UDP-N-acetylmuramate. UDP-N-acetylmuramate + NAD+ <=> UDP-N-acetyl-3-(1-carboxyvinyl)-D-glucosamine + NADH + H+ (R03191, EC 1.3.1.98). Catalysed by UDP-N-acetylmuramate dehydrogenase: VC184_03815.
UDP-N-acetylmuramate => UDP-N-acetylmuramoyl-L-alanine. ATP + UDP-N-acetylmuramate + L-Alanine <=> ADP + Orthophosphate + UDP-N-acetylmuramoyl-L-alanine (R03193, EC 6.3.2.8). Catalysed by UDP-N-acetylmuramate--alanine ligase: murC (VC184_05410).
UDP-N-acetylmuramoyl-L-alanine => UDP-N-acetylmuramoyl-L-alanyl-D-glutamate. ATP + UDP-N-acetylmuramoyl-L-alanine + D-Glutamate <=> ADP + Orthophosphate + UDP-N-acetylmuramoyl-L-alanyl-D-glutamate (R02783, EC 6.3.2.9). Catalysed by UDP-N-acetylmuramoylalanine--D-glutamate ligase: murD (VC184_05395).
UDP-N-acetylmuramoyl-L-alanyl-gamma-D-glutamyl-L-lysine + D-Alanyl-D-alanine => UDPMurNAc(oyl-L-Ala-D-gamma-Glu-L-Lys-D-Ala-D-Ala). ATP + UDP-N-acetylmuramoyl-L-alanyl-gamma-D-glutamyl-L-lysine + D-Alanyl-D-alanine <=> ADP + Orthophosphate + UDPMurNAc(oyl-L-Ala-D-gamma-Glu-L-Lys-D-Ala-D-Ala) (R04573, EC 6.3.2.10). Catalysed by UDP-N-acetylmuramoyl-tripeptide--D-alanyl-D-alanine ligase: murF (VC184_05385).
UDPMurNAc(oyl-L-Ala-D-gamma-Glu-L-Lys-D-Ala-D-Ala) + di-trans,poly-cis-Undecaprenyl phosphate => MurAc(oyl-L-Ala-D-gamma-Glu-L-Lys-D-Ala-D-Ala)-diphospho-undecaprenol. UDPMurNAc(oyl-L-Ala-D-gamma-Glu-L-Lys-D-Ala-D-Ala) + di-trans,poly-cis-Undecaprenyl phosphate <=> UMP + MurAc(oyl-L-Ala-D-gamma-Glu-L-Lys-D-Ala-D-Ala)-diphospho-undecaprenol (R05629, EC 2.7.8.13). Catalysed by phospho-N-acetylmuramoyl-pentapeptide-transferase: mraY (VC184_05390).
MurAc(oyl-L-Ala-D-gamma-Glu-L-Lys-D-Ala-D-Ala)-diphospho-undecaprenol => Undecaprenyl-diphospho-N-acetylmuramoyl-(N-acetylglucosamine)-L-alanyl-gamma-D-glutamyl-L-lysyl-D-alanyl-D-alanine. MurAc(oyl-L-Ala-D-gamma-Glu-L-Lys-D-Ala-D-Ala)-diphospho-undecaprenol + UDP-N-acetyl-alpha-D-glucosamine <=> Undecaprenyl-diphospho-N-acetylmuramoyl-(N-acetylglucosamine)-L-alanyl-gamma-D-glutamyl-L-lysyl-D-alanyl-D-alanine + UDP (R05662, EC 2.4.1.227). Catalysed by UDP-N-acetylglucosamine--N-acetylmuramyl-(pentapeptide) pyrophosphoryl-undecaprenol N-acetylglucosamine transferase: VC184_05405.
UDP-N-acetylmuramoyl-L-alanyl-gamma-D-glutamyl-meso-2,6-diaminopimelate + D-Alanyl-D-alanine => UDP-N-acetylmuramoyl-L-alanyl-D-glutamyl-6-carboxy-L-lysyl-D-alanyl-D-alanine. ATP + UDP-N-acetylmuramoyl-L-alanyl-gamma-D-glutamyl-meso-2,6-diaminopimelate + D-Alanyl-D-alanine <=> ADP + Orthophosphate + UDP-N-acetylmuramoyl-L-alanyl-D-glutamyl-6-carboxy-L-lysyl-D-alanyl-D-alanine (R04617, EC 6.3.2.10). Catalysed by UDP-N-acetylmuramoyl-tripeptide--D-alanyl-D-alanine ligase: murF.
UDP-N-acetylmuramoyl-L-alanyl-D-glutamyl-6-carboxy-L-lysyl-D-alanyl-D-alanine + di-trans,poly-cis-Undecaprenyl phosphate => Undecaprenyl-diphospho-N-acetylmuramoyl-L-alanyl-D-glutamyl-meso-2,6-diaminopimeloyl-D-alanyl-D-alanine. UDP-N-acetylmuramoyl-L-alanyl-D-glutamyl-6-carboxy-L-lysyl-D-alanyl-D-alanine + di-trans,poly-cis-Undecaprenyl phosphate <=> UMP + Undecaprenyl-diphospho-N-acetylmuramoyl-L-alanyl-D-glutamyl-meso-2,6-diaminopimeloyl-D-alanyl-D-alanine (R05630, EC 2.7.8.13). Catalysed by phospho-N-acetylmuramoyl-pentapeptide-transferase: mraY.
Undecaprenyl-diphospho-N-acetylmuramoyl-L-alanyl-D-glutamyl-meso-2,6-diaminopimeloyl-D-alanyl-D-alanine => Undecaprenyl-diphospho-N-acetylmuramoyl-(N-acetylglucosamine)-L-alanyl-D-glutamyl-meso-2,6-diaminopimeloyl-D-alanyl-D-alanine. Undecaprenyl-diphospho-N-acetylmuramoyl-L-alanyl-D-glutamyl-meso-2,6-diaminopimeloyl-D-alanyl-D-alanine + UDP-N-acetyl-alpha-D-glucosamine <=> Undecaprenyl-diphospho-N-acetylmuramoyl-(N-acetylglucosamine)-L-alanyl-D-glutamyl-meso-2,6-diaminopimeloyl-D-alanyl-D-alanine + UDP (R05032, EC 2.4.1.227). Catalysed by UDP-N-acetylglucosamine--N-acetylmuramyl-(pentapeptide) pyrophosphoryl-undecaprenol N-acetylglucosamine transferase: VC184_05405.
UDP-N-acetyl-3-(1-carboxyvinyl)-D-glucosamine => UDP-N-acetylmuramate. UDP-N-acetylmuramate + NADP+ <=> UDP-N-acetyl-3-(1-carboxyvinyl)-D-glucosamine + NADPH + H+ (R03192, EC 1.3.1.98). Catalysed by UDP-N-acetylmuramate dehydrogenase: VC184_03815.
trans,trans-Farnesyl diphosphate => di-trans,poly-cis-Undecaprenyl diphosphate. trans,trans-Farnesyl diphosphate + 8 Isopentenyl diphosphate <=> di-trans,poly-cis-Undecaprenyl diphosphate + 8 Diphosphate (R06447, EC 2.5.1.31). Catalysed by undecaprenyl diphosphate synthase: VC184_05840.

Other genes on the map:
VC184_00175: FtsW\/RodA\/SpoVE family cell cycle protein [K03588; EC 2.4.99.28]
ftsW (VC184_05400): putative lipid II flippase FtsW [K03588; EC 2.4.99.28]
VC184_04360: M15 family metallopeptidase [K07260; EC 3.4.17.14]

This pathway is Peptidoglycan biosynthesis - Microbacterium plantarum.
KEGG pathway mpln00550
Class: Metabolism > Glycan biosynthesis and metabolism
